Organism: Claviceps purpurea 20.1. Proteins placed by automatic annotation (unreviewed entries).

Other members. Genes: CPUR_01818 (M1W7A4)

Pathway: IMP biosynthesis via salvage pathway (purine metabolism) in Claviceps purpurea 20.1.
